Organism: Verticillium dahliae VdLs.17. Proteins placed by automatic annotation (unreviewed entries).

Sub-pathway: L-histidine from 5-phospho-alpha-D-ribose 1-diphosphate
Step 1 of 9: ATP phosphoribosyltransferase (EC 2.4.2.17). Genes: VDAG_08760 (G2XF28)
  1-(5-phospho-beta-D-ribosyl)-ATP + diphosphate = 5-phospho-alpha-D-ribose 1-diphosphate + ATP [RHEA:18473]
Step 3 of 9: phosphoribosyl-AMP cyclohydrolase (EC 3.5.4.19); phosphoribosyl-ATP diphosphatase (EC 3.6.1.31); histidinol dehydrogenase (EC 1.1.1.23). Genes: VDAG_06876 (G2X9P4)
  1-(5-phospho-beta-D-ribosyl)-5'-AMP + H2O = 1-(5-phospho-beta-D-ribosyl)-5-[(5-phospho-beta-D-ribosylamino)methylideneamino]imidazole-4-carboxamide [RHEA:20049]
  1-(5-phospho-beta-D-ribosyl)-ATP + H2O = 1-(5-phospho-beta-D-ribosyl)-5'-AMP + diphosphate + H(+) [RHEA:22828]
  L-histidinol + 2 NAD(+) + H2O = L-histidine + 2 NADH + 3 H(+) [RHEA:20641]
Step 4 of 9: 1-(5-phosphoribosyl)-5-[(5-phosphoribosylamino)methylideneamino]imidazole-4-carboxamide isomerase (EC 5.3.1.16). Genes: VDAG_06549 (G2X7U1)
  1-(5-phospho-beta-D-ribosyl)-5-[(5-phospho-beta-D-ribosylamino)methylideneamino]imidazole-4-carboxamide = 5-[(5-phospho-1-deoxy-D-ribulos-1-ylimino)methylamino]-1-(5-phospho-beta-D-ribosyl)imidazole-4-carboxamide [RHEA:15469]
Step 5 of 9: imidazole glycerol-phosphate synthase (EC 4.3.2.10); glutaminase (EC 3.5.1.2). Genes: VDAG_00021 (G2WR38)
  5-[(5-phospho-1-deoxy-D-ribulos-1-ylimino)methylamino]-1-(5-phospho-beta-D-ribosyl)imidazole-4-carboxamide + L-glutamine = D-erythro-1-(imidazol-4-yl)glycerol 3-phosphate + 5-amino-1-(5-phospho-beta-D-ribosyl)imidazole-4-carboxamide + L-glutamate + H(+) [RHEA:24793]
  L-glutamine + H2O = L-glutamate + NH4(+) [RHEA:15889]
Step 9 of 9: histidinol dehydrogenase (EC 1.1.1.23). Genes: VDAG_03428 (G2WZI6)
  L-histidinol + 2 NAD(+) + H2O = L-histidine + 2 NADH + 3 H(+) [RHEA:20641]

Pathway: L-histidine biosynthesis (amino-acid biosynthesis) in Verticillium dahliae VdLs.17.
